# Cell wall organisation > cutin and suberin > cutin polyester biosynthesis > cutin synthase (DCR)

Organism: Aquilegia oxysepala
Source: MapMan bin assignment (PLAZA 5.0)

Genes assigned to this bin (1):
- Aqoxy7G00277

Identifier: 21.9.5.3
Parent bin: Cell wall organisation > cutin and suberin > cutin polyester biosynthesis
